Amino acid metabolism > degradation > branched-chain amino acid > valine > methylmalonate-semialdehyde dehydrogenase
Zostera marina, MapMan bin assignment (PLAZA 5.0)

Identifier: 4.2.7.6.2
Parent bin: Amino acid metabolism > degradation > branched-chain amino acid > valine

Genes assigned to this bin (1):
- Zosma01g19780
